Coenzyme A biosynthesis in Weissella halotolerans DSM 20190

Class: Cofactor biosynthesis. Proteins placed by automatic annotation (unreviewed entries).

Sub-pathway: CoA from (R)-pantothenate
Step 1 of 5: pantothenate kinase (EC 2.7.1.33). Genes: coaA (IV68_GL000126, A0A0R2FYR5)
  (R)-pantothenate + ATP = (R)-4'-phosphopantothenate + ADP + H(+) [RHEA:16373]
Step 3 of 5: phosphopantothenoylcysteine decarboxylase (EC 4.1.1.36); phosphopantothenate--cysteine ligase (CTP) (EC 6.3.2.5). Genes: coaBC (IV68_GL000945, A0A0R2FVM1)
  N-[(R)-4-phosphopantothenoyl]-L-cysteine + H(+) = (R)-4'-phosphopantetheine + CO2 [RHEA:16793]
  (R)-4'-phosphopantothenate + L-cysteine + CTP = N-[(R)-4-phosphopantothenoyl]-L-cysteine + CMP + diphosphate + H(+) [RHEA:19397]
Step 4 of 5: pantetheine-phosphate adenylyltransferase (EC 2.7.7.3). Genes: coaD (IV68_GL000420, A0A0R2GA75)
  (R)-4'-phosphopantetheine + ATP + H(+) = 3'-dephospho-CoA + diphosphate [RHEA:19801]
Step 5 of 5: dephospho-CoA kinase (EC 2.7.1.24). Genes: coaE (IV68_GL000402, A0A0R2G1A6)
  3'-dephospho-CoA + ATP = ADP + CoA + H(+) [RHEA:18245]
